# Phosphatidylinositol signaling system - Mercenaria mercenaria (northern quahog)
KEGG pathway mmer04070
Organism: Mercenaria mercenaria (northern quahog) (Eukaryotes > Animals > other Protostomes > Mollusks)
The steps and any description are KEGG's general ones. This genome's genes are matched to them by orthology.
Class: Environmental Information Processing > Signal transduction

Reactions:
* 1D-myo-Inositol 3-phosphate => myo-Inositol. 1D-myo-Inositol 3-phosphate + H2O <=> myo-Inositol + Orthophosphate (R01187, EC 3.1.3.25). Catalysed by myo-inositol-1(or 4)-monophosphatase: 123549515.
* myo-Inositol + CDP-diacylglycerol => 1-Phosphatidyl-D-myo-inositol. CDP-diacylglycerol + myo-Inositol <=> CMP + 1-Phosphatidyl-D-myo-inositol (R01802, EC 2.7.8.11). Catalysed by CDP-diacylglycerol--inositol 3-phosphatidyltransferase: 123534884.
* 1-Phosphatidyl-D-myo-inositol => 1,2-Diacyl-sn-glycerol + Inositol 1-phosphate. 1-Phosphatidyl-D-myo-inositol + H2O <=> Inositol 1-phosphate + 1,2-Diacyl-sn-glycerol (R03332, EC 3.1.4.11). Catalysed by phosphatidylinositol phospholipase C, gamma-1: 123550511; phosphatidylinositol phospholipase C, delta: 123537582; phosphatidylinositol phospholipase C, epsilon: 123546334.
* Inositol 1-phosphate => myo-Inositol. Inositol 1-phosphate + H2O <=> myo-Inositol + Orthophosphate (R01185, EC 3.1.3.25). Catalysed by myo-inositol-1(or 4)-monophosphatase: 123549515.
* 1,2-Diacyl-sn-glycerol => Phosphatidate. ATP + 1,2-Diacyl-sn-glycerol <=> ADP + Phosphatidate (R02240, EC 2.7.1.107). Catalysed by diacylglycerol kinase (ATP): 123551381, 123554431.
* Phosphatidate => CDP-diacylglycerol. CTP + Phosphatidate <=> Diphosphate + CDP-diacylglycerol (R01799, EC 2.7.7.41). Catalysed by phosphatidate cytidylyltransferase: 123564181.
* 1-Phosphatidyl-D-myo-inositol => 1-Phosphatidyl-1D-myo-inositol 4-phosphate. ATP + 1-Phosphatidyl-D-myo-inositol <=> ADP + 1-Phosphatidyl-1D-myo-inositol 4-phosphate (R03361, EC 2.7.1.67). Catalysed by phosphatidylinositol 4-kinase A: 123533131; phosphatidylinositol 4-kinase type 2: 128559388; phosphatidylinositol 4-kinase B: 123541462.
* 1-Phosphatidyl-D-myo-inositol 4,5-bisphosphate => D-myo-Inositol 1,4,5-trisphosphate + 1,2-Diacyl-sn-glycerol. 1-Phosphatidyl-D-myo-inositol 4,5-bisphosphate + H2O <=> D-myo-Inositol 1,4,5-trisphosphate + 1,2-Diacyl-sn-glycerol (R03435, EC 3.1.4.11). Catalysed by phosphatidylinositol phospholipase C, gamma-1: 123550511; phosphatidylinositol phospholipase C, delta: 123537582; phosphatidylinositol phospholipase C, epsilon: 123546334.
* D-myo-Inositol 1,4,5-trisphosphate => 1D-myo-Inositol 1,4-bisphosphate. D-myo-Inositol 1,4,5-trisphosphate + H2O <=> 1D-myo-Inositol 1,4-bisphosphate + Orthophosphate (R03394, EC 3.1.3.56). Catalysed by inositol polyphosphate 5-phosphatase INPP5A: 128559613.
* 1D-myo-Inositol 1,4-bisphosphate => myo-Inositol 4-phosphate. 1D-myo-Inositol 1,3,4-trisphosphate + H2O <=> D-myo-Inositol 3,4-bisphosphate + Orthophosphate (R03427, EC 3.1.3.57). Catalysed by inositol polyphosphate 1-phosphatase: 123531621.
* myo-Inositol 4-phosphate => myo-Inositol. myo-Inositol 4-phosphate + H2O <=> myo-Inositol + Orthophosphate (R01186, EC 3.1.3.25). Catalysed by myo-inositol-1(or 4)-monophosphatase: 123549515.
* 1D-myo-Inositol 1,3,4,5-tetrakisphosphate => 1D-myo-Inositol 1,3,4-trisphosphate. 1D-myo-Inositol 1,3,4,5-tetrakisphosphate + H2O <=> 1D-myo-Inositol 1,3,4-trisphosphate + Orthophosphate (R03430, EC 3.1.3.56). Catalysed by inositol polyphosphate 5-phosphatase INPP5A: 128559613.
* 1D-myo-Inositol 1,3,4-trisphosphate => D-myo-Inositol 3,4-bisphosphate. 1D-myo-Inositol 1,4-bisphosphate + H2O <=> myo-Inositol 4-phosphate + Orthophosphate (R03393, EC 3.1.3.57). Catalysed by inositol polyphosphate 1-phosphatase: 123531621.
* 1D-myo-Inositol 1,3,4-trisphosphate => 1D-myo-Inositol 1,3,4,6-tetrakisphosphate. ATP + 1D-myo-Inositol 1,3,4-trisphosphate <=> ADP + 1D-myo-Inositol 1,3,4,6-tetrakisphosphate (R03429, EC 2.7.1.159). Catalysed by inositol-1,3,4-trisphosphate 5/6-kinase / inositol-tetrakisphosphate 1-kinase: 123531371.
* 1D-myo-Inositol 1,3,4,6-tetrakisphosphate => 1D-myo-Inositol 1,3,4,5,6-pentakisphosphate. ATP + 1D-myo-Inositol 1,3,4,6-tetrakisphosphate <=> ADP + 1D-myo-Inositol 1,3,4,5,6-pentakisphosphate (R03478, EC 2.7.1.140). Catalysed by inositol-polyphosphate multikinase: 123565033.
* 1D-myo-Inositol 1,3,4,5,6-pentakisphosphate => Phytic acid. Phytic acid + ADP <=> 1D-myo-Inositol 1,3,4,5,6-pentakisphosphate + ATP (R05202, EC 2.7.1.158). Catalysed by inositol-pentakisphosphate 2-kinase: 123528443.
* Phytic acid => 1-Diphosinositol pentakisphosphate. ATP + Phytic acid <=> ADP + 1-Diphosinositol pentakisphosphate (R05799, EC 2.7.4.24). Catalysed by inositol-hexakisphosphate/diphosphoinositol-pentakisphosphate 1-kinase: 123534731.
* 5-PP-InsP5 => 1D-myo-Inositol 1,5-bis(diphosphate) 2,3,4,6-tetrakisphosphate. ATP + 5-PP-InsP5 <=> ADP + 1D-myo-Inositol 1,5-bis(diphosphate) 2,3,4,6-tetrakisphosphate (R08964, EC 2.7.4.24). Catalysed by inositol-hexakisphosphate/diphosphoinositol-pentakisphosphate 1-kinase: 123534731.
* 1D-myo-Inositol 1,3,4-trisphosphate => D-myo-Inositol 1,3-bisphosphate. 1D-myo-Inositol 1,3,4-trisphosphate + H2O <=> D-myo-Inositol 1,3-bisphosphate + Orthophosphate (R10950, EC 3.1.3.66). Catalysed by inositol polyphosphate-4-phosphatase: 123557680.
* 1D-myo-Inositol 1,3,4,5-tetrakisphosphate => 1D-myo-Inositol 1,3,4,5,6-pentakisphosphate. ATP + 1D-myo-Inositol 1,3,4,5-tetrakisphosphate <=> ADP + 1D-myo-Inositol 1,3,4,5,6-pentakisphosphate (R10953, EC 2.7.1.151). Catalysed by inositol-polyphosphate multikinase: 123565033.
* D-myo-Inositol 1,4,5-trisphosphate => 1D-myo-Inositol 1,4,5,6-tetrakisphosphate. ATP + D-myo-Inositol 1,4,5-trisphosphate <=> ADP + 1D-myo-Inositol 1,4,5,6-tetrakisphosphate (R05800, EC 2.7.1.151). Catalysed by inositol-polyphosphate multikinase: 123565033.
* 1D-myo-Inositol 1,4,5,6-tetrakisphosphate => 1D-myo-Inositol 1,3,4,5,6-pentakisphosphate. ATP + 1D-myo-Inositol 1,4,5,6-tetrakisphosphate <=> ADP + 1D-myo-Inositol 1,3,4,5,6-pentakisphosphate (R05801, EC 2.7.1.151). Catalysed by inositol-polyphosphate multikinase: 123565033.
* 1-Phosphatidyl-D-myo-inositol 4,5-bisphosphate => 1-Phosphatidyl-1D-myo-inositol 4-phosphate. 1-Phosphatidyl-D-myo-inositol 4,5-bisphosphate + H2O <=> 1-Phosphatidyl-1D-myo-inositol 4-phosphate + Orthophosphate (R04404, EC 3.1.3.36). Catalysed by inositol polyphosphate 5-phosphatase INPP5B/F: 123551873; inositol polyphosphate 5-phosphatase INPP5E: 123544077; synaptojanin: 123535932.
* 1-Phosphatidyl-1D-myo-inositol 4-phosphate => 1-Phosphatidyl-1D-myo-inositol 3,4-bisphosphate. ATP + 1-Phosphatidyl-1D-myo-inositol 4-phosphate <=> ADP + 1-Phosphatidyl-1D-myo-inositol 3,4-bisphosphate (R05795, EC 2.7.1.154). Catalysed by phosphatidylinositol-4-phosphate 3-kinase: 123536860; phosphoinositide-3-kinase regulatory subunit alpha/beta/delta: 123562273.
* 1-Phosphatidyl-1D-myo-inositol 3,4-bisphosphate => 1-Phosphatidyl-1D-myo-inositol 3-phosphate. D-myo-Inositol 3,4-bisphosphate + H2O <=> 1D-myo-Inositol 3-phosphate + Orthophosphate (R04372, EC 3.1.3.66). Catalysed by inositol polyphosphate-4-phosphatase: 123557680.
* 1-Phosphatidyl-1D-myo-inositol 3-phosphate => 1-Phosphatidyl-D-myo-inositol. 1-Phosphatidyl-1D-myo-inositol 3-phosphate + H2O <=> 1-Phosphatidyl-D-myo-inositol + Orthophosphate (R03363, EC 3.1.3.67). Catalysed by phosphatidylinositol-3,4,5-trisphosphate 3-phosphatase and dual-specificity protein phosphatase PTEN: 123562037.
* 1-Phosphatidyl-D-myo-inositol => 1-Phosphatidyl-1D-myo-inositol 3-phosphate. ATP + 1-Phosphatidyl-D-myo-inositol <=> ADP + 1-Phosphatidyl-1D-myo-inositol 3-phosphate (R03362, EC 2.7.1.137, 2.7.1.154). Catalysed by phosphatidylinositol 3-kinase: 128558998; phosphatidylinositol-4-phosphate 3-kinase: 123536860; phosphoinositide-3-kinase regulatory subunit alpha/beta/delta: 123562273.
* 1-Phosphatidyl-1D-myo-inositol 3-phosphate => 1-Phosphatidyl-1D-myo-inositol 3,5-bisphosphate. ATP + 1-Phosphatidyl-1D-myo-inositol 3-phosphate <=> ADP + 1-Phosphatidyl-1D-myo-inositol 3,5-bisphosphate (R05802, EC 2.7.1.150). Catalysed by 1-phosphatidylinositol-3-phosphate 5-kinase: 123541099.
* 1-Phosphatidyl-1D-myo-inositol 3,5-bisphosphate => 1-Phosphatidyl-1D-myo-inositol 5-phosphate. 1-Phosphatidyl-1D-myo-inositol 3,5-bisphosphate + H2O <=> 1-Phosphatidyl-1D-myo-inositol 5-phosphate + Orthophosphate (R10928, EC 3.1.3.95). Catalysed by myotubularin-related protein 1/2: 123558026; myotubularin-related protein 3/4: 123533952; myotubularin-related protein 6/7/8: 123557428; myotubularin-related protein 14: 123530068.
* 1-Phosphatidyl-1D-myo-inositol 5-phosphate => 1-Phosphatidyl-D-myo-inositol 4,5-bisphosphate. ATP + 1-Phosphatidyl-1D-myo-inositol 5-phosphate <=> ADP + 1-Phosphatidyl-D-myo-inositol 4,5-bisphosphate (R05803, EC 2.7.1.149). Catalysed by 1-phosphatidylinositol-5-phosphate 4-kinase: 123532218.
* 1-Phosphatidyl-D-myo-inositol 4,5-bisphosphate => Phosphatidylinositol-3,4,5-trisphosphate. ATP + 1-Phosphatidyl-D-myo-inositol 4,5-bisphosphate <=> ADP + Phosphatidylinositol-3,4,5-trisphosphate (R04545, EC 2.7.1.153). Catalysed by phosphoinositide-3-kinase regulatory subunit alpha/beta/delta: 123562273.
* Phosphatidylinositol-3,4,5-trisphosphate => 1-Phosphatidyl-D-myo-inositol 4,5-bisphosphate. Phosphatidylinositol-3,4,5-trisphosphate + H2O <=> 1-Phosphatidyl-D-myo-inositol 4,5-bisphosphate + Orthophosphate (R04513, EC 3.1.3.67). Catalysed by phosphatidylinositol-3,4,5-trisphosphate 3-phosphatase and dual-specificity protein phosphatase PTEN: 123562037.
* 1-Phosphatidyl-D-myo-inositol 4,5-bisphosphate => 1-Phosphatidyl-1D-myo-inositol 5-phosphate. 1-Phosphatidyl-D-myo-inositol 4,5-bisphosphate + H2O <=> 1-Phosphatidyl-1D-myo-inositol 5-phosphate + Orthophosphate (R08981, EC 3.1.3.78). Catalysed by phosphatidylinositol-4,5-bisphosphate 4-phosphatase: 123548748.
* Phosphatidylinositol-3,4,5-trisphosphate => 1-Phosphatidyl-1D-myo-inositol 3,4-bisphosphate. Phosphatidylinositol-3,4,5-trisphosphate + H2O <=> 1-Phosphatidyl-1D-myo-inositol 3,4-bisphosphate + Orthophosphate (R09827, EC 3.1.3.36, 3.1.3.86). Catalysed by inositol polyphosphate 5-phosphatase INPP5B/F: 123551873; phosphatidylinositol-3,4,5-trisphosphate 5-phosphatase 2: 123553948; inositol polyphosphate 5-phosphatase INPP5E: 123544077; synaptojanin: 123535932.
* 1-Phosphatidyl-1D-myo-inositol 4-phosphate => 1,2-Diacyl-sn-glycerol + 1D-myo-Inositol 1,4-bisphosphate. 1-Phosphatidyl-1D-myo-inositol 4-phosphate + H2O <=> 1D-myo-Inositol 1,4-bisphosphate + 1,2-Diacyl-sn-glycerol (R10952, EC 3.1.4.11). Catalysed by phosphatidylinositol phospholipase C, gamma-1: 123550511; phosphatidylinositol phospholipase C, delta: 123537582; phosphatidylinositol phospholipase C, epsilon: 123546334.
* 1-Phosphatidyl-1D-myo-inositol 4-phosphate => 1-Phosphatidyl-D-myo-inositol. 1-Phosphatidyl-1D-myo-inositol 4-phosphate + H2O <=> 1-Phosphatidyl-D-myo-inositol + Orthophosphate (R11680, EC 3.1.3.-). Catalysed by phosphatidylinositol 4-phosphatase: 123549508; phosphatidylinositol 4-phosphatase: 123546584.
* 1-Phosphatidyl-D-myo-inositol => 1-Phosphatidyl-1D-myo-inositol 5-phosphate. ATP + 1-Phosphatidyl-D-myo-inositol <=> ADP + 1-Phosphatidyl-1D-myo-inositol 5-phosphate (R10951, EC 2.7.1.150). Catalysed by 1-phosphatidylinositol-3-phosphate 5-kinase: 123541099.

Other genes on the map:
* 123523007: calmodulin-beta-like [K02183]
* 123524534: calmodulin, striated muscle-like [K02183]
* 123529334: neo-calmodulin-like isoform X1 [K02183]
* 123531567: uncharacterized protein LOC123531567 [K02183]
* 123532189: calmodulin-A-like [K02183]
* 123532441: calmodulin-4-like [K02183]
* 123532873: calmodulin-like protein 5 [K02183]
* 123536107: calmodulin-like protein [K02183]
* 123536689: uncharacterized protein LOC123536689 [K02183]
* 123537258: calmodulin-like [K02183]
* 123540078: calmodulin-A-like [K02183]
* 123540270: neo-calmodulin-like [K02183]
* 123540371: uncharacterized protein LOC123540371 [K02183]
* 123540460: uncharacterized protein LOC123540460 isoform X1 [K02183]
* 123540531: calmodulin-like [K02183]
* 123540559: uncharacterized protein LOC123540559 [K02183]
* 123540738: neo-calmodulin-like [K02183]
* 123540748: calmodulin-beta-like isoform X1 [K02183]
* 123540749: calmodulin-beta-like isoform X1 [K02183]
* 123540814: calmodulin-beta-like [K02183]
* 123540974: calmodulin-A-like isoform X1 [K02183]
* 123541111: uncharacterized protein LOC123541111 [K02183]
* 123541167: neo-calmodulin-like [K02183]
* 123541247: neo-calmodulin-like isoform X1 [K02183]
* 123541613: calmodulin-like [K02183]
* 123542215: uncharacterized protein LOC123542215 [K02183]
* 123542564: calmodulin isoform X1 [K02183]
* 123544056: uncharacterized protein LOC123544056 isoform X1 [K02183]
* 123544083: neo-calmodulin-like isoform X1 [K02183]
* 123544554: calmodulin-A-like [K02183]
* 123544563: calmodulin-A-like [K02183]
* 123544872: calmodulin-A-like [K02183]
* 123544873: calmodulin-A-like [K02183]
* 123544874: neo-calmodulin-like [K02183]
* 123544881: calmodulin-A-like [K02183]
* 123544882: calmodulin-A-like isoform X1 [K02183]
* 123544922: neo-calmodulin-like isoform X1 [K02183]
* 123544963: neo-calmodulin-like isoform X1 [K02183]
* 123545039: neo-calmodulin-like [K02183]
* 123545041: calmodulin-A-like isoform X1 [K02183]
* 123545056: calmodulin-beta-like [K02183]
* 123545057: uncharacterized protein LOC123545057 [K02183]
* 123545058: neo-calmodulin-like [K02183]
* 123545125: calmodulin-like [K02183]
* 123545440: uncharacterized protein LOC123545440 [K02183]
* 123545800: uncharacterized protein LOC123545800 isoform X1 [K02183]
* 123545828: neo-calmodulin-like [K02183]
* 123548006: calmodulin-like [K02183]
* 123549650: calmodulin-beta-like [K02183]
* 123553348: calmodulin-A-like isoform X1 [K02183]
* 123557938: troponin C, isoallergen Bla g 6.0301-like [K02183]
* 123561622: uncharacterized protein LOC123561622 isoform X1 [K02183]
* 123561623: uncharacterized protein LOC123561623 [K02183]
* 123563228: troponin C-like isoform X1 [K02183]
* 123563574: neo-calmodulin-like isoform X1 [K02183]
* 128546671: calmodulin-A-like [K02183]
* 128547932: inositol 1,4,5-triphosphate receptor type 1 [K04958]
* 123524914: Golgi-resident PAP phosphatase [K15759; EC 3.1.3.7]
* 123564026: classical protein kinase C beta type [K19662; EC 2.7.11.13]
